Organism: Selaginella moellendorffii
Source: MapMan bin assignment (PLAZA 5.0)

Topoisomerase-VI complex (2):
SMO117G0078 SMO271G0057

Accessory protein (1):
SMO358G0161

MapMan bin: Cell cycle organisation > mitosis and meiosis > meiotic recombination > meiotic double strand break initiation
Identifier: 13.3.5.2
Parent bin: Cell cycle organisation > mitosis and meiosis > meiotic recombination
Child terms with annotated genes: Cell cycle organisation > mitosis and meiosis > meiotic recombination > meiotic double strand break initiation > meiotic topoisomerase-VI complex (2); Cell cycle organisation > mitosis and meiosis > meiotic recombination > meiotic double strand break initiation > accessory protein (DFO) (1)
